Envelope proteins and their potential roles in EDMD physiopathology
Organism: Pan troglodytes. WikiPathways WP4535.
This pathway was inferred from Homo sapiens pathway WP4535.gpml (WP4535_r139820) with a 100.0% conversion rate.
Classified as: Emery-Dreifuss muscular dystrophy; disease pathway

Schematic model of the nuclear envelope proteins and their potential roles in Emery-Dreyfuss muscular dystrophy (EDMD) physiopathology.

Nuclear lamins form a meshwork. It interacts with proteins of the nuclear envelope, i.e., EMD, LBR, TMPO, SUN, and MAN1, and with several transcription factors. Through nesprin proteins, lamins interact with actin microfilaments, microtubules, and cytoplasmic intermediate filaments, connecting the nuclear lamina to the extracellular matrix.
MKL1 translocates into the nucleus and together with SRF induces gene expression. In addition, EMD facilitates polymerization of nuclear actin, reducing the nuclear export of MKL1 to the cytoplasm. In EDMD cells, emerin mislocalizes and is unable to modulate nuclear actin polymerization. G-actin binds to MKL1 and it is exported from the nucleus, impairing gene expression. YAP and TAZ are key transcription factors for cell proliferation. YAP/TAZ activation causes their nuclear accumulation, promoting cell proliferation, and inhibiting differentiation. Nuclear localization of YAP/TAZ is increased in patient myoblasts with LMNA mutations.

How the pathway is wired (the order is not curated; it follows the arrows of the diagram):
1. Serum or mechanical stimulation leads to RHOA [cytosol]
2. RHOA [cytosol] stimulates MAPK1 {P}:MAPK3 {P} complex
3. RHOA [cytosol] stimulates MAP3K9 [cytosol]
4. MAP3K9 [cytosol] binds WWTR1 [cytosol]
5. WWTR1 [cytosol] stimulates MAP3K9 [cytosol]
6. MAP3K9 [cytosol] stimulates SRF [nucleus]
7. TGFB1:TGFB2:TGFB3 complex stimulates SMAD3 {P}:SMAD2 {P} complex
8. SMAD3 {P}:SMAD2 {P} complex stimulates SMAD2:SMAD3 complex
9. SOS2 [cytosol] stimulates HRAS:NRAS:KRAS complex
10. HRAS:NRAS:KRAS complex stimulates MAP2K2:MAP2K1 complex
11. MAP2K2:MAP2K1 complex stimulates SMAD3 {P}:SMAD2 {P} complex
12. MAP2K2:MAP2K1 complex stimulates MAPK1 {P}:MAPK3 {P} complex
13. CFL1 {P} [cytosol] binds F-actin [cytosol]
14. F-actin [cytosol] binds SYNE1:SYNE2 complex
15. SYNE1:SYNE2 complex binds SUN1 [nucleus]
16. SUN1 [nucleus] binds ADCY1:ADCY2:ADCY3:ADCY4:ADCY5:ADCY6:ADCY7:ADCY8:ADCY9:ADCY10 complex
17. Intermediate filament [cytosol] binds PLEC [cytosol]
18. PLEC [cytosol] binds SYNE3 [nucleus]
19. SYNE3 [nucleus] binds SUN1 [nucleus]
20. SUN1 [nucleus] binds ADCY9:ADCY1:ADCY10:ADCY4:ADCY7:ADCY3:ADCY2:ADCY8:ADCY5:ADCY6 complex
21. Microtubule [cytosol] binds KIF5B [cytosol]
22. KIF5B [cytosol] binds SYNE4 [nucleus]
23. SYNE4 [nucleus] binds SUN1 [nucleus]
24. SUN1 [nucleus] binds LEMD3 [nucleus]
25. TMEM43 [nucleus] binds SUN1 [nucleus]
26. LBR [nucleus] binds BANF1 [nucleus]
27. EMD [nucleus] binds BANF1 [nucleus]
28. TMPO [nucleus] binds BANF1 [nucleus]

Also drawn, without a connecting line: WWTR1:YY1AP1 complex; GRB2 {P}; SOS1 [cytosol]; YY1AP1 [cytosol]; SMAD4 [cytosol]; SMAD2 {P} [nucleus]; SMAD3 {P} [nucleus]; MAP3K9 [nucleus]; SMAD4 [nucleus]

Members (46): ADCY1, ADCY2, ADCY3, ADCY4, ADCY5, ADCY6, ADCY7, ADCY8, ADCY9, SYNE1, TGFB1, TGFB2, WWTR1, YY1AP1, TMPO, SYNE4, PLEC, MAP2K2, SMAD3, CFL1, SYNE3, HRAS, SOS2, GRB2, SUN1, NRAS, MAP2K1, SMAD2, MAPK1, EMD, CCN2, BANF1, MAPK3, SYNE2, SMAD4, TMEM43, ADCY10, MAP3K9, LEMD3, SRF, KIF5B, KRAS, SOS1, LBR, RHOA, TGFB3

Diagram labels: Cytosol; Nuclear lamins; Nucleus; Nuclear pore complex; DNA
References:
- Brull A et al. (2018) The Pathogenesis and Therapies of Striated Muscle Laminopathies. Front Physiol. PMID 30425656